Valine, leucine and isoleucine biosynthesis in Candidatus Kinetoplastidibacterium desouzai TCC079E
Subsystem of KBase model GCF_000340795.1, a genome-scale metabolic model of Candidatus Kinetoplastidibacterium desouzai TCC079E. It holds 9 reactions and 6 genes.
The model file names no subsystems; reactions are grouped by the subsystem or pathway that their identifiers have in BiGG, VMH, KEGG or MetaCyc, so a group may be only a fragment of its pathway.

1. acetyl-CoA:3-methyl-2-oxobutanoate C-acetyltransferase (thioester-hydrolysing, carboxymethyl-forming) (rxn00902_c0), EC 2.3.3.13, 4.1.3.12
   H2O + Acetyl-CoA + 3-Methyl-2-oxobutanoate -> CoA + H+ + 2-Isopropylmalate  (cytosol)
   Genes: CDSE_RS00045

2. 2-Isopropylmalate hydro-lyase (rxn02789_c0), EC 4.2.1.33
   2-Isopropylmalate <-> H2O + 2-Isopropylmaleate  (cytosol)
   Genes: CDSE_RS01200 or CDSE_RS01195 or (CDSE_RS01195 and CDSE_RS01200)

3. 3-Isopropylmalate hydro-lyase (rxn02811_c0), EC 4.2.1.33
   3-Isopropylmalate <-> H2O + 2-Isopropylmaleate  (cytosol)
   Genes: CDSE_RS01200 or CDSE_RS01195 or (CDSE_RS01195 and CDSE_RS01200)

4. (S)-2-Aceto-2-hydroxybutanoate:NADP+ oxidoreductase (isomerizing) (rxn03436_c0), EC 1.1.1.86, 5.4.99.3
   2-Aceto-2-hydroxybutanoate <-> (R)-3-Hydroxy-3-methyl-2-oxopentanoate  (cytosol)
   Genes: CDSE_RS02685

5. (R)-2,3-Dihydroxy-3-methylpentanoate:NADP+ oxidoreductase (isomerizing) (rxn03435_c0), EC 1.1.1.86
   NADP + 2,3-Dihydroxy-3-methylvalerate <-> NADPH + H+ + (R)-3-Hydroxy-3-methyl-2-oxopentanoate  (cytosol)
   Genes: CDSE_RS02685

6. 3-Isopropylmalate:NAD+ oxidoreductase (rxn03062_c0), EC 1.1.1.85
   NAD + 3-Isopropylmalate <-> NADH + H+ + 2-isopropyl-3-oxosuccinate  (cytosol)
   Genes: CDSE_RS01205

7. (R)-2,3-Dihydroxy-3-methylpentanoate hydro-lyase (rxn03437_c0), EC 4.2.1.9
   2,3-Dihydroxy-3-methylvalerate -> H2O + 3MOP  (cytosol)
   Genes: CDSE_RS00395

8. L-Isoleucine:NAD+ oxidoreductase(deaminating) (rxn01573_c0), EC 1.4.1.9
   NADH + NH3 + H+ + 3MOP -> H2O + NAD + L-Isoleucine  (cytosol)

9. (R)-2,3-Dihydroxy-3-methylbutanoate:NADP+ oxidoreductase (isomerizing) (rxn03068_c0), EC 1.1.1.86
   NADP + 2,3-Dihydroxy-isovalerate <-> NADPH + H+ + 2-Oxo-3-hydroxyisovalerate  (cytosol)
   Genes: CDSE_RS02685